Redox homeostasis > glutathione-based redox regulation > glutathione S-transferase activities
Ceratophyllum demersum, MapMan bin assignment (PLAZA 5.0)

Identifier: 10.3.3
Parent bin: Redox homeostasis > glutathione-based redox regulation
Child terms with annotated genes: Redox homeostasis > glutathione-based redox regulation > glutathione S-transferase activities > class zeta glutathione S-transferase (2); Redox homeostasis > glutathione-based redox regulation > glutathione S-transferase activities > class tau glutathione S-transferase (5); Redox homeostasis > glutathione-based redox regulation > glutathione S-transferase activities > class phi glutathione S-transferase (5); Redox homeostasis > glutathione-based redox regulation > glutathione S-transferase activities > class lambda glutathione S-transferase (3)

Redox homeostasis > glutathione-based redox regulation > glutathione S-transferase activities > class zeta glutathione S-transferase (2):
- CDE04G1228
- CDE11G0658

Redox homeostasis > glutathione-based redox regulation > glutathione S-transferase activities > class tau glutathione S-transferase (5):
CDE01G0313, CDE01G0494, CDE02G4517, CDE08G0178, CDE11G0612

Redox homeostasis > glutathione-based redox regulation > glutathione S-transferase activities > class phi glutathione S-transferase (5):
- CDE02G1578
- CDE05G0027
- CDE08G0650
- CDE08G0957
- CDE09G1124

Redox homeostasis > glutathione-based redox regulation > glutathione S-transferase activities > class lambda glutathione S-transferase (3):
- CDE08G1046
- CDE08G0572
- CDE08G0796
